# Vitamin B6 metabolism - Streptomyces niveus
KEGG pathway snw00750
Organism: Streptomyces niveus (Prokaryotes > Bacteria > Actinomycetota > Streptomyces)
Projected from a reference pathway through KEGG orthologs, so not all of it need apply to this organism.
Class: Metabolism > Metabolism of cofactors and vitamins

Reactions
2-Oxo-3-hydroxy-4-phosphobutanoate <=> O-Phospho-4-hydroxy-L-threonine. O-Phospho-4-hydroxy-L-threonine + 2-Oxoglutarate <=> 2-Oxo-3-hydroxy-4-phosphobutanoate + L-Glutamate (R05085, EC 2.6.1.52). Catalysed by phosphoserine aminotransferase: BBN63_19355.
Pyridoxine phosphate => Pyridoxal phosphate. Pyridoxine phosphate + Oxygen <=> Hydrogen peroxide + Pyridoxal phosphate (R00278, EC 1.4.3.5). Catalysed by pyridoxamine 5'-phosphate oxidase: BBN63_19450, BBN63_19580.
D-Ribose 5-phosphate + D-Glyceraldehyde 3-phosphate + L-Glutamine => Pyridoxal phosphate. D-Ribose 5-phosphate + D-Glyceraldehyde 3-phosphate + L-Glutamine <=> Pyridoxal phosphate + L-Glutamate + 3 H2O + Orthophosphate (R10089, EC 4.3.3.6). Catalysed by pyridoxal 5'-phosphate synthase pdxS subunit: BBN63_29125; pyridoxal 5'-phosphate synthase pdxT subunit: BBN63_29130.
O-Phospho-4-hydroxy-L-threonine => 4-Hydroxy-L-threonine. O-Phospho-4-hydroxy-L-threonine + H2O <=> 4-Hydroxy-L-threonine + Orthophosphate (R05086, EC 4.2.3.1). Catalysed by threonine synthase: BBN63_03820, BBN63_10090, BBN63_18995.
Pyridoxine <=> Pyridoxal. Pyridoxine + NADP+ <=> Pyridoxal + NADPH + H+ (R01708, EC 1.1.1.65). Catalysed by pyridoxine 4-dehydrogenase: BBN63_07230, BBN63_31165.
Pyridoxine <=> Pyridoxal. Pyridoxine + Oxygen <=> Pyridoxal + Hydrogen peroxide (R01711, EC 1.4.3.5). Catalysed by pyridoxamine 5'-phosphate oxidase: BBN63_19450, BBN63_19580.
Pyridoxamine phosphate => Pyridoxal phosphate. Pyridoxamine phosphate + H2O + Oxygen <=> Pyridoxal phosphate + Ammonia + Hydrogen peroxide (R00277, EC 1.4.3.5). Catalysed by pyridoxamine 5'-phosphate oxidase: BBN63_19450, BBN63_19580.
Pyridoxamine <=> Pyridoxal. Pyridoxamine + H2O + Oxygen <=> Pyridoxal + Ammonia + Hydrogen peroxide (R01710, EC 1.4.3.5). Catalysed by pyridoxamine 5'-phosphate oxidase: BBN63_19450, BBN63_19580.

Modules complete in this genome
Pyridoxal phosphate biosynthesis, R5P + glyceraldehyde-3P + glutamine => pyridoxal-P (M00916)
